7-cyano-7-deazaguanine biosynthesis in Erythrobacter litoralis

Class: Purine metabolism. Proteins placed by automatic annotation (unreviewed entries).

Member: 7-carboxy-7-deazaguanine synthase (EC 4.3.99.3). Genes: queE (EH32_11435, A0A074MKJ9)
  6-carboxy-5,6,7,8-tetrahydropterin + H(+) = 7-carboxy-7-carbaguanine + NH4(+) [RHEA:27974]
Member: 7-cyano-7-deazaguanine synthase (EC 6.3.4.20). Genes: queC (EH32_01535, A0A074MC65)
  7-carboxy-7-carbaguanine + NH4(+) + 2 ATP = 7-cyano-7-carbaguanine + 2 AMP + 2 diphosphate + 2 H(+) [RHEA:27982]
